DNA damage response (only ATM dependent)
Organism: Mus musculus. WikiPathways WP710.
This pathway was inferred from Homo sapiens pathway WP710.gpml (WP710_r141135) with a 98.0% conversion rate.
Classified as: p53 signaling pathway; p53-dependent G1/S DNA damage checkpoint pathway

This is one of two pathways that deal with DNA damage. It has two central gene products (ATM and TP53) which are connected with the other DNA damage response pathway.
In this pathway there is only one source of DNA damage induction, since most DNA damage induction sources and their involvement are mentioned in the first DNA damage response pathway.
If it is not mentioned differently, the processes take place in the cell cytoplasm.
The purpose of this pathway is to report more gene products and cell condition changes through the DNA damage response pathway and at the same time keep them clearly arranged.

Proteins on this pathway have targeted assays available via the CPTAC Assay Portal

Interactions (the order is not curated; it follows the arrows of the diagram):
1. UV radiation --> DNA damage leads to Rac1:Rac2:Rac3 complex
2. UV radiation --> DNA damage leads to Cdc42
3. Rac1:Rac2:Rac3 complex leads to Mlkl
4. Rac1:Rac2:Rac3 complex leads to Map3k1
5. Map3k1 leads to Map3k4:Map3k7 complex
6. Map3k4:Map3k7 complex leads to Mapk8
7. Mapk8 inhibits Irs1
8. Irs1 leads to PI3K (Pik3r3, Pik3c2g, Pik3c3, Pik3r4, Pik3ca, Pik3cd, Pik3c2a, Pik3cg, Pik3r1, Pik3cb, Pik3r2, Pik3c2b, Pik3r5)
9. Irs1 leads to Shc1
10. PI3K (Pik3r3, Pik3c2g, Pik3c3, Pik3r4, Pik3ca, Pik3cd, Pik3c2a, Pik3cg, Pik3r1, Pik3cb, Pik3r2, Pik3c2b, Pik3r5) leads to Pdk1
11. Pdk1 leads to Akt3:Akt2:Akt1 complex
12. Akt3:Akt2:Akt1 complex leads to Foxo3
13. Foxo3 leads to Pck2:Scp2:G6pc (G6pc1) complex
14. Foxo3 leads to Bcl6:Bcl2l11:Fasl:Bbc3 complex
15. Foxo3 leads to Cat:Sod2 complex
16. Foxo3 leads to Cdkn1b
17. Pck2:Scp2:G6pc (G6pc1) complex leads to Metabolism (dashed line)
18. Bcl6:Bcl2l11:Fasl:Bbc3 complex leads to [Apoptosis] (dashed line)
19. Cat:Sod2 complex leads to Oxidative stress resistance (dashed line)
20. Cdkn1b leads to Rbl2
21. Rbl2 leads to Ccng2
22. Ccng2 inhibits [Cell cycle] (dashed line)
23. Shc1 leads to Grb2:Sos1:Sos2 complex
24. Grb2:Sos1:Sos2 complex leads to RAS (Nras, Hras, Kras)
25. RAS (Nras, Hras, Kras) leads to Mapk1
26. Mapk1 leads to Nfkb1:Nfkb2 complex
27. Cdc42 leads to Mlkl
28. Cdc42 leads to Map3k1
29. Insr leads to Irs1
30. Atm leads to Abl1
31. Atm leads to Trp53
32. Abl1 leads to Mapk9
33. Abl1 leads to Trp73
34. Trp73 leads to [Apoptosis] (dashed line)
35. Trp53 leads to Cdkn1a
36. Trp53 leads to Pmaip1
37. Trp53 leads to Bbc3
38. Trp53 leads to Bcl2l11
39. Cdkn1a leads to [DNA damage response] (dashed line)
40. Pmaip1 inhibits Bcl2 (PMID 15719025)
41. Bcl2 leads to Cdkn1b
42. Bcl2 inhibits Bak1:Bax complex (PMID 15719025)
43. Bak1:Bax complex leads to [Apoptosis] (dashed line)
44. Bbc3 inhibits Bcl2 (PMID 15719025)
45. Bcl2l11 inhibits Bcl2 (PMID 15719025)
46. HMGB1 leads to Mapk1
47. HMGB1 leads to Trp53
48. Erbb2 leads to Akt1:Akt2:Akt3 complex
49. Akt1:Akt2:Akt3 complex leads to Cdkn1a
50. Apc leads to Trp53
51. Pten leads to Akt1:Akt2:Akt3 complex
52. Tgfb1 leads to Trp53
53. Myc leads to Myc
54. Myc leads to Bcl2l11
55. Myc leads to CDKN2A
56. Myc leads to Proliferation (dashed line)
57. CDKN2A inhibits Mdm2
58. Mdm2 inhibits Trp53
59. Tgfb1 leads to Cdkn1a
60. Tgfb1 leads to Smad3:Smad4 complex
61. Smad3:Smad4 complex inhibits Apc
62. Ctnnb1 binds TCF-1/LEF (Tcf7l2, Tcf7, Tcf7l1, Lef1) (PMID 20610534)
63. Ctnnb1 leads to Ctnnb1 {P} (catalysed by Apc:Gsk3b complex)
64. TCF-1/LEF (Tcf7l2, Tcf7, Tcf7l1, Lef1) inhibits (Jun, Plau, Myc, Ccnd1, Ccnd3, Ccnd2, Fosl1)
65. (Jun, Plau, Myc, Ccnd1, Ccnd3, Ccnd2, Fosl1) leads to [Cell cycle] (dashed line)
66. Ldlr leads to (Dvl3, Dvl1, Dvl2) (dashed line)
67. (Dvl3, Dvl1, Dvl2) leads to Peg12 (dashed line)
68. (Dvl3, Dvl1, Dvl2) leads to Ppp2r5c:Ppp2r5e complex (dashed line)
69. (Dvl3, Dvl1, Dvl2) inhibits Axin1
70. (Dvl3, Dvl1, Dvl2) leads to Rac1:Rhoa complex
71. Ppp2r5c:Ppp2r5e complex inhibits Axin1
72. Axin1 <-> Apc:Gsk3b complex (inhibited by Peg12)
73. Apc:Gsk3b complex leads to Cdkn1a
74. Rac1:Rhoa complex leads to (Mapk10, Mapk9)
75. (Mapk10, Mapk9) leads to [Apoptosis] (dashed line)
76. TCR leads to Bcl2l11 (PMID 15719025)
77. TCR leads to Bik (PMID 15719025)
78. Bik inhibits Bcl2 (PMID 15719025)
79. BCR leads to Bcl2l11 (PMID 15719025)
80. BCR leads to Bik (PMID 15719025)
81. Cytokine receptor leads to Bcl2l11 (PMID 15719025)
82. Cytokine receptor leads to Bad (PMID 15719025)
83. Bad inhibits Bcl2 (PMID 15719025)

Also drawn, without a connecting line: Frizzled ligands (Wnt7a, Wnt11, Wnt16, Wnt7b, Wnt2, Wnt5b, Wnt5a, Wnt10a, Wnt6, Wnt3, Wnt1, Wnt2b, Wnt4, Wnt3a, Wnt10b)

Genes and proteins (110): Wnt7a, Akt1, Bak1, Pik3r3, Jun, Plau, Abl1, Irs1, Myc, Rac1, Ccng2, Pik3c2g, Akt2, Atm, Foxo3, Bcl6, Cdc42, Akt3, Cdkn1b, Nras, Pik3c3, Wnt11, Pik3r4, Pik3ca, Dvl3, Bik, Axin1, Mapk1, Wnt16, Pik3cd, Bcl2, Cat, Bax, Pck2, Pik3c2a, Smad3, Mapk10, Ccnd1, Sod2, Erbb2, Bcl2l11, Tgfb1, Pik3cg, Nfkb1, Wnt7b, Rac2, Mapk9, Map3k4, Wnt2, Pdk1, Wnt5b, Mdm2, Apc, Map3k1, Ppp2r5c, Ccnd3, Hras, Fasl, Grb2, Kras, Pik3r1, Shc1, Wnt5a, Wnt10a, Bbc3, Pik3cb, Tcf7l2, Tcf7, Pmaip1, Bad, Tcf7l1, Ccnd2, Peg12, Wnt6, Ctnnb1, Pik3r2, Ldlr, Dvl1, Sos1, Dvl2, Lef1, Wnt3, Rac3, Trp73, Ppp2r5e, Wnt1, Sos2, Map3k7, Fosl1, Nfkb2, Wnt2b, Mapk8, Hmgb1, Wnt4, Wnt3a, Cdkn1a, Gsk3b, Scp2, Rhoa, Wnt10b, Pten, Pik3c2b, G6pc1, Smad4, Cdkn2a, Pik3r5, Trp53, Mlkl, Insr, Rbl2

Linked pathways: Cell cycle; Apoptosis; DNA damage response
Diagram labels: Legend; DNA damage source; Activation; Different Pathway; Origin DNA damage response; Mitochondria; Nucleus
Notes on components:
- Gsk3b: MOUSE:KG38 MOUSE
References:
- Reshmi SC et al. (2005) Chromosomal instability in oral cancer cells. J Dent Res. PMID 15668327
- Sengupta S et al. (2005) p53: traffic cop at the crossroads of DNA repair and recombination. Nat Rev Mol Cell Biol. PMID 15688066
- Strasser A (2005) The role of BH3-only proteins in the immune system. Nat Rev Immunol. PMID 15719025
- Wang W (2007) Emergence of a DNA-damage response network consisting of Fanconi anaemia and BRCA proteins. Nat Rev Genet. PMID 17768402
- Lأ¯آ؟آ½أ¯آ؟آ½أژآ©brich M et al. (2007) The impact of a negligent G2/M checkpoint on genomic instability and cancer induction. Nat Rev Cancer. PMID 17943134
- Sherr CJ et al. (2004) Living with or without cyclins and cyclin-dependent kinases. Genes Dev. PMID 15545627
- Sparmann A et al. (2006) Polycomb silencers control cell fate, development and cancer. Nat Rev Cancer. PMID 17060944
- Chargari C et al. (2009) Concurrent hormone and radiation therapy in patients with breast cancer: what is the rationale? Lancet Oncol. PMID 19111245
- Fan HY et al. (2010) Beta-catenin (CTNNB1) promotes preovulatory follicular development but represses LH-mediated ovulation and luteinization. Mol Endocrinol. PMID 20610534
- Pagano M et al. (2004) Wagging the dogma; tissue-specific cell cycle control in the mouse embryo. Cell. PMID 15339658
- Zhou BB et al. (2004) Targeting the checkpoint kinases: chemosensitization versus chemoprotection. Nat Rev Cancer. PMID 14993903
- Boutros R et al. (2007) CDC25 phosphatases in cancer cells: key players? Good targets? Nat Rev Cancer. PMID 17568790
- Cory S et al. (2003) The Bcl-2 family: roles in cell survival and oncogenesis. Oncogene. PMID 14634621
- Harrison JC et al. (2006) Surviving the breakup: the DNA damage checkpoint. Annu Rev Genet. PMID 16805667
- Vousden KH et al. (2007) p53 in health and disease. Nat Rev Mol Cell Biol. PMID 17380161
- Antoni L et al. (2007) CHK2 kinase: cancer susceptibility and cancer therapy - two sides of the same coin? Nat Rev Cancer. PMID 18004398
- Gil J et al. (2006) Regulation of the INK4b-ARF-INK4a tumour suppressor locus: all for one or one for all. Nat Rev Mol Cell Biol. PMID 16921403
- Ljungman M et al. (2004) Transcription - guarding the genome by sensing DNA damage. Nat Rev Cancer. PMID 15343279